Aminoacyl-tRNA synthetases in Basilea psittacipulmonis DSM 24701

Genome GCF_000743945.1 (Betaproteobacteria); 22 of 26 orthologous groups present.

- AlaS, Alanyl-tRNA synthetase (COG0013; EC 6.1.1.7): IX83_RS04915 (WP_038499840.1, 873 aa)
  tRNA(Ala) + L-alanine + ATP = L-alanyl-tRNA(Ala) + AMP + diphosphate
- ArgS, Arginyl-tRNA synthetase (COG0018; EC 6.1.1.19): IX83_RS00610 (WP_038497973.1, 560 aa)
  tRNA(Arg) + L-arginine + ATP = L-arginyl-tRNA(Arg) + AMP + diphosphate
- AspS, Aspartyl-tRNA synthetase (COG0173; EC 6.1.1.12): IX83_RS01525 (WP_038498374.1, 597 aa)
  tRNA(Asp) + L-aspartate + ATP = L-aspartyl-tRNA(Asp) + AMP + diphosphate
- CysS, Cysteinyl-tRNA synthetase (COG0215; EC 6.1.1.16): IX83_RS05410 (WP_143244813.1, 481 aa)
  tRNA(Cys) + L-cysteine + ATP = L-cysteinyl-tRNA(Cys) + AMP + diphosphate
- GatA, Asp-tRNAAsn/Glu-tRNAGln amidotransferase A subunit or related amidase (COG0154; EC 6.3.5.7): IX83_RS01080 (WP_038498186.1, 501 aa)
  L-glutamyl-tRNA(Gln) + L-glutamine + ATP + H2O = L-glutaminyl-tRNA(Gln) + L-glutamate + ADP + phosphate + H(+)
- GatB, Asp-tRNAAsn/Glu-tRNAGln amidotransferase B subunit (COG0064): IX83_RS01075 (WP_038498183.1, 482 aa)
- GatC, Asp-tRNAAsn/Glu-tRNAGln amidotransferase C subunit (COG0721): IX83_RS01085 (WP_038498189.1, 102 aa)
- GlyS, Glycyl-tRNA synthetase beta subunit (COG0751; EC 6.1.1.14): IX83_RS06255 (WP_038500397.1, 700 aa)
  tRNA(Gly) + glycine + ATP = glycyl-tRNA(Gly) + AMP + diphosphate
- GlyQ, Glycyl-tRNA synthetase alpha subunit (COG0752; EC 6.1.1.14): IX83_RS06260 (WP_038501705.1, 295 aa)
  tRNA(Gly) + glycine + ATP = glycyl-tRNA(Gly) + AMP + diphosphate
- HisS, Histidyl-tRNA synthetase (COG0124; EC 6.1.1.21): IX83_RS04335 (WP_038499634.1, 426 aa)
  tRNA(His) + L-histidine + ATP = L-histidyl-tRNA(His) + AMP + diphosphate + H(+)
- IleS, Isoleucyl-tRNA synthetase (COG0060; EC 6.1.1.5): IX83_RS03370 (WP_038499185.1, 952 aa)
  tRNA(Ile) + L-isoleucine + ATP = L-isoleucyl-tRNA(Ile) + AMP + diphosphate
- LeuS, Leucyl-tRNA synthetase (COG0495; EC 6.1.1.4): IX83_RS02395 (WP_038498795.1, 884 aa)
  tRNA(Leu) + L-leucine + ATP = L-leucyl-tRNA(Leu) + AMP + diphosphate
- LysU, Lysyl-tRNA synthetase (class II) (COG1190; EC 6.1.1.6): IX83_RS03010 (WP_038499036.1, 497 aa)
  tRNA(Lys) + L-lysine + ATP = L-lysyl-tRNA(Lys) + AMP + diphosphate
- MetG, Methionyl-tRNA synthetase (COG0143; EC 6.1.1.10): IX83_RS03085 (WP_038499066.1, 687 aa)
  tRNA(Met) + L-methionine + ATP = L-methionyl-tRNA(Met) + AMP + diphosphate
- PheS, Phenylalanyl-tRNA synthetase alpha subunit (COG0016; EC 6.1.1.20): IX83_RS07315 (WP_038501813.1, 342 aa)
  tRNA(Phe) + L-phenylalanine + ATP = L-phenylalanyl-tRNA(Phe) + AMP + diphosphate + H(+)
- PheT, Phenylalanyl-tRNA synthetase beta subunit (COG0072; EC 6.1.1.20): IX83_RS07310 (WP_038500850.1, 800 aa)
  tRNA(Phe) + L-phenylalanine + ATP = L-phenylalanyl-tRNA(Phe) + AMP + diphosphate + H(+)
- ProS, Prolyl-tRNA synthetase (COG0442; EC 6.1.1.15): IX83_RS05510 (WP_038500054.1, 580 aa)
  tRNA(Pro) + L-proline + ATP = L-prolyl-tRNA(Pro) + AMP + diphosphate
- SerS, Seryl-tRNA synthetase (COG0172; EC 6.1.1.11): IX83_RS01755 (WP_038498493.1, 440 aa)
  (1) tRNA(Ser) + L-serine + ATP = L-seryl-tRNA(Ser) + AMP + diphosphate + H(+). (2) tRNA(Sec) + L-serine + ATP = L-seryl-tRNA(Sec) + AMP + diphosphate + H(+)
- TrpS, Tryptophanyl-tRNA synthetase (COG0180; EC 6.1.1.2): IX83_RS07285 (WP_038500841.1, 438 aa)
  tRNA(Trp) + L-tryptophan + ATP = L-tryptophyl-tRNA(Trp) + AMP + diphosphate + H(+)
- TyrS, Tyrosyl-tRNA synthetase (COG0162; EC 6.1.1.1): IX83_RS02605 (WP_038501430.1, 408 aa)
  tRNA(Tyr) + L-tyrosine + ATP = L-tyrosyl-tRNA(Tyr) + AMP + diphosphate + H(+)
- ThrS, Threonyl-tRNA synthetase (COG0441; EC 6.1.1.3): IX83_RS03515 (WP_038499258.1, 643 aa)
  tRNA(Thr) + L-threonine + ATP = L-threonyl-tRNA(Thr) + AMP + diphosphate + H(+)
- ValS, Valyl-tRNA synthetase (COG0525; EC 6.1.1.9): IX83_RS04360 (WP_038499640.1, 954 aa)
  tRNA(Val) + L-valine + ATP = L-valyl-tRNA(Val) + AMP + diphosphate
Not found in this genome: AsnS (COG0017), GRS1 (COG0423), LysS (COG1384), SepRS (COG2024)
